Pectin degradation in Serendipita vermifera MAFF 305830

Class: Glycan metabolism. Proteins placed by automatic annotation (unreviewed entries).

Sub-pathway: 2-dehydro-3-deoxy-D-gluconate from pectin
Step 1 of 5: pectinesterase (EC 3.1.1.11). Genes: M408DRAFT_79097 (A0A0C2WYM7), M408DRAFT_308916 (A0A0C3A6D3), M408DRAFT_332043 (A0A0C3AH45)
  [(1->4)-alpha-D-galacturonosyl methyl ester](n) + n H2O = [(1->4)-alpha-D-galacturonosyl](n) + n methanol + n H(+) [RHEA:22380]

Not placed at a step:
Other members. Genes: M408DRAFT_9689 (A0A0C2XCG2), M408DRAFT_25111 (A0A0C3AQJ7), M408DRAFT_25112 (A0A0C3B5U2)
